Predicted complex ASB2-DCUN1D3
Organism: Homo sapiens
Complex Portal accession: CPX-16761

Components:
DCUN1D3 (DCN1-like protein 3, UniProt Q8IWE4)
ASB2 (Ankyrin repeat and SOCS box protein 2, UniProt Q96Q27)

hu.MAP: huMAP3_01110.1
Evidence: machine learning method evidence used in automatic assertion (ECO:0008004)